One subsystem of EMBL GEMs Halobacillus hunanensis Marseille P3457, a genome-scale metabolic model of Halobacillus hunanensis Marseille P3457: 6 reactions and 7 genes.
The model file names no subsystems; reactions are grouped by the subsystem or pathway that their identifiers have in BiGG, VMH, KEGG or MetaCyc, so a group may be only a fragment of its pathway.

- Acetyl-CoA + Decanoyl CoA <-> 3-Oxododecanoyl-CoA + CoA in the cytosol. Acetyl CoA C acyltransferase  decanoyl CoA (EC 2.3.1.16), encoded by WP_079526973.1.
- Acetyl-CoA + Dodecanoyl CoA n C120CoA <-> 3-Oxotetradecanoyl-CoA + CoA in the cytosol. Acetyl CoA C acyltransferase  dodecanoyl CoA, encoded by WP_079526973.1.
- O2 + 2 2-Methylbutanoyl-CoA -> 2 H2O + 2 Trans-2-Methylbut-2-enoyl-CoA in the cytosol. Acyl CoA dehydrogenase  2 methylbutnoyl CoA (EC 1.3.99.2), encoded by WP_079526816.1 or WP_079526971.1 or WP_079530018.1.
- NAD+ + Decanoyl CoA <-> Trans-Dec-2-enoyl-CoA + H+ + NADH in the cytosol. Acyl CoA dehydrogenase  decanoyl CoA (EC 1.1.1, 1.3.99.3), encoded by WP_079528325.1 or WP_079528327.1.
- NAD+ + Dodecanoyl CoA n C120CoA <-> H+ + NADH + Trans Dodec 2 enoyl CoA in the cytosol. Acyl CoA dehydrogenase  dodecanoyl CoA, encoded by WP_079528325.1 or WP_079528327.1.
- NAD+ + 3-Hydroxy-2-methylpropanoate -> H+ + NADH + S Methylmalonate semialdehyde in the cytosol. 3 hydroxyacyl CoA dehydrogenase, encoded by WP_079526975.1.

Genes: WP_079526973.1, WP_079526816.1, WP_079526971.1, WP_079530018.1, WP_079528325.1, WP_079528327.1, WP_079526975.1

Subsystem: Lipids